A KEGG organism pathway
Organism: Ampullimonas aquatilis (Prokaryotes > Bacteria > Betaproteobacteria > Ampullimonas)
Projected from a reference pathway through KEGG orthologs, so not all of it need apply to this organism.
Only part of this genome's gene assignments is listed here.

[Reactions]
* L-Asparaginyl-tRNA(Asn) => L-Aspartyl-tRNA(Asn). L-Asparaginyl-tRNA(Asn) + L-Glutamate + Orthophosphate + ADP <=> L-Aspartyl-tRNA(Asn) + L-Glutamine + ATP + H2O (R04212, EC 6.3.5.6). Catalysed by aspartyl-tRNA(Asn)/glutamyl-tRNA(Gln) amidotransferase subunit B: gatB (ACMYR3_16105).
* Glutaminyl-tRNA => L-Glutamyl-tRNA(Gln). Glutaminyl-tRNA + L-Glutamate + Orthophosphate + ADP <=> L-Glutamyl-tRNA(Gln) + L-Glutamine + ATP + H2O (R03905, EC 6.3.5.7). Catalysed by aspartyl-tRNA(Asn)/glutamyl-tRNA(Gln) amidotransferase subunit B: gatB.
* Glycine => Glycyl-tRNA(Gly). ATP + Glycine + tRNA(Gly) <=> AMP + Diphosphate + Glycyl-tRNA(Gly) (R03654, EC 6.1.1.14). Catalysed by glycyl-tRNA synthetase alpha chain: glyQ (ACMYR3_02915).
* L-Threonine => L-Threonyl-tRNA(Thr). ATP + L-Threonine + tRNA(Thr) <=> AMP + Diphosphate + L-Threonyl-tRNA(Thr) (R03663, EC 6.1.1.3). Catalysed by threonyl-tRNA synthetase: thrS (ACMYR3_07600).
* L-Aspartate => L-Aspartyl-tRNA(Asp). tRNA(Asp) + L-Aspartate + ATP <=> L-Aspartyl-tRNA(Asp) + Diphosphate + AMP (R05577, EC 6.1.1.12). Catalysed by aspartyl-tRNA synthetase: aspS (ACMYR3_15045).
* L-Glutamate => L-Glutamyl-tRNA(Glu). tRNA(Glu) + L-Glutamate + ATP <=> L-Glutamyl-tRNA(Glu) + Diphosphate + AMP (R05578, EC 6.1.1.17). Catalysed by glutamyl-tRNA synthetase: gltX (ACMYR3_05975).

[Other genes on the map]
* ACMYR3_05130: tRNA-Cys [K14222]
* ACMYR3_05125: tRNA-Gly [K14225]
* ACMYR3_15515: tRNA-Trp [K14235]
* ACMYR3_15535: tRNA-Tyr [K14236]

This pathway is Aminoacyl-tRNA biosynthesis - Ampullimonas aquatilis.
KEGG pathway aaqa00970
Class: Genetic Information Processing > Translation
